# Protein modification > glycosylation > N-linked glycosylation > dolichol-phosphate biosynthesis > cis-prenyltransferase *(LEW1)

Organism: Solanum tuberosum
Source: MapMan bin assignment (Mercator4 v7, UniTato)

Genes assigned to this bin (1):
- Soltu.DM.06G018110

Identifier: 18.1.1.1.3
Parent bin: Protein modification > glycosylation > N-linked glycosylation > dolichol-phosphate biosynthesis
